Valine, leucine and isoleucine degradation in Streptomyces puniciscabiei TW1S1
Subsystem of EMBL GEMs Streptomyces puniciscabiei TW1S1, a genome-scale metabolic model of Streptomyces puniciscabiei TW1S1. It holds 5 reactions and 4 genes.
The model file names no subsystems; reactions are grouped by the subsystem or pathway that their identifiers have in BiGG, VMH, KEGG or MetaCyc, so a group may be only a fragment of its pathway.

reaction | equation | compartment | EC | gene rule | PMID
ECOAH12: 3-hydroxyacyl-CoA dehydratase (3-hydroxyisobutyryl-CoA) (mitochondria) | H2O + 2-Methylprop-2-enoyl-CoA -> (S)-3-Hydroxyisobutyryl-CoA | cytosol | 4.2.1.17 | - | -
ECOAH9ir: 2 Methylprop 2 enoyl CoA  2 Methylbut 2 enoyl CoA | H2O + Trans-2-Methylbut-2-enoyl-CoA <-> (S)-3-Hydroxy-2-methylbutyryl-CoA | cytosol | 4.2.1.17 | WP_069779045.1 or WP_069781631.1 | -
HACD9: 3 hydroxyacyl CoA dehydrogenase  2 Methylacetoacetyl CoA | Nicotinamide adenine dinucleotide + (S)-3-Hydroxy-2-methylbutyryl-CoA <-> H+ + Nicotinamide adenine dinucleotide - reduced + 2-Methyl-3-acetoacetyl-CoA | cytosol | 1.1.1.35 | - | -
MACCOAT: 2-Methylacetyl-CoA thiolase | Coenzyme A + 2-Methyl-3-acetoacetyl-CoA -> Acetyl-CoA + Propanoyl-CoA | cytosol | 2.3.1.9 | WP_069780431.1 or WP_069781158.1 | -
OIVD3: 2-oxoisovalerate dehydrogenase (acylating; 3-methyl-2-oxopentanoate) | (S)-3-Methyl-2-oxopentanoate + Coenzyme A + Nicotinamide adenine dinucleotide -> CO2 + Nicotinamide adenine dinucleotide - reduced + 2-Methylbutanoyl-CoA | cytosol | 1.2.1.25 | - | -

Genes: WP_069779045.1, WP_069781631.1, WP_069780431.1, WP_069781158.1